CDP-diacylglycerol biosynthesis in Sporomusa malonica

Class: Phospholipid metabolism. Proteins placed by automatic annotation (unreviewed entries).

Sub-pathway: CDP-diacylglycerol from sn-glycerol 3-phosphate
Step 3 of 3: phosphatidate cytidylyltransferase (EC 2.7.7.41). Genes: SAMN04488500_106191 (A0A1W2AXA4)
  a 1,2-diacyl-sn-glycero-3-phosphate + CTP + H(+) = a CDP-1,2-diacyl-sn-glycerol + diphosphate [RHEA:16229]
